Folate metabolism in Clostridium stercorarium subsp thermolacticum DSM 2910
Subsystem of AGORA2 Clostridium stercorarium subsp thermolacticum DSM 2910, a genome-scale metabolic model of Clostridium stercorarium subsp thermolacticum DSM 2910, version 2.01. It holds 21 reactions and 14 genes.

1. 4-amino-4-deoxychorismate synthase, EC 2.6.1.85
   chorismate + L-glutamine => 4-amino-4-deoxychorismate + L-glutamate  (cytosol)
   Genes: CSTERTH_RS09755

2. dihydrofolate synthase, EC 6.3.2.12
   ATP + Dihydropteroate + L-glutamate => ADP + 7,8-Dihydrofolate + H+ + phosphate  (cytosol)
   Genes: CSTERTH_RS03110 and CSTERTH_RS03110

3. dihydrofolate reductase, EC 1.5.1.3
   7,8-Dihydrofolate + NADP+ <=> Folate + NADPH  (cytosol)
   Genes: CSTERTH_RS10200

4. Dihydrofolate Reductase, EC 1.5.1.3
   7,8-Dihydrofolate + H+ + NADPH <=> NADP+ + 5,6,7,8-Tetrahydrofolate  (cytosol)
   Genes: CSTERTH_RS10200

5. TetrahydrofolateL-glutamate gamma-ligase (ADP-forming), EC 6.3.2.17
   ATP + L-glutamate + 5,6,7,8-Tetrahydrofolate => ADP + H+ + phosphate + Tetrahydrofolyl-[Glu](2)  (cytosol)
   Genes: CSTERTH_RS03110 and CSTERTH_RS03110

6. Formate-Tetrahydrofolate Ligase, EC 6.3.2.17
   ATP + Formate + 5,6,7,8-Tetrahydrofolate => 10-Formyltetrahydrofolate + ADP + phosphate  (cytosol)
   Genes: CSTERTH_RS00520

7. Folylpolyglutamate Synthetase (10Fthf), EC 6.3.2.17
   10-Formyltetrahydrofolate + ATP + 4 L-glutamate => 10-formyltetrahydrofolate-[Glu](5) + ADP + 3 H2O + H+ + phosphate  (cytosol)
   Genes: CSTERTH_RS03110 and CSTERTH_RS03110

8. Methenyltetrahydrofolate Cyclohydrolase, EC 3.5.4.9
   H2O + 5,10-Methenyltetrahydrofolate <=> 10-Formyltetrahydrofolate + H+  (cytosol)
   Genes: CSTERTH_RS00520 or (CSTERTH_RS07180 and CSTERTH_RS07180)

9. alkaline phosphatase (Dihydroneopterin), EC 3.1.3.1
   7,8-dihydroneopterin 3-triphosphate(4-) + 3 H2O => Dihydroneopterin + 2 H+ + 3 phosphate  (cytosol)
   Genes: CSTERTH_RS09530 or CSTERTH_RS03380

10. dihydroneopterin aldolase, EC 4.1.2.25
   Dihydroneopterin => 2-Amino-4-hydroxy-6-hydroxymethyl-7,8-dihydropteridine + glycolaldehyde  (cytosol)
   Genes: CSTERTH_RS03390

11. dihydropteroate synthase, EC 2.5.1.15
   2-Amino-4-hydroxy-6-hydroxymethyl-7,8-dihydropteridine + 4-Aminobenzoate => Dihydropteroate + H2O  (cytosol)
   Genes: CSTERTH_RS03385

12. 2-amino-4-hydroxy-6-hydroxymethyldihydropteridine diphosphokinase, EC 2.7.6.3
   2-Amino-4-hydroxy-6-hydroxymethyl-7,8-dihydropteridine + ATP => 2-Amino-4-hydroxy-6-hydroxymethyl-7,8-dihydropteridine diphosphate + AMP + H+  (cytosol)
   Genes: CSTERTH_RS03395

13. dihydropteroate synthase, EC 2.5.1.15
   2-Amino-4-hydroxy-6-hydroxymethyl-7,8-dihydropteridine diphosphate + 4-Aminobenzoate => Dihydropteroate + Diphosphate  (cytosol)
   Genes: CSTERTH_RS03385

14. Meso-diaminopimelate D-dehydrogenase, EC 1.4.1.16
   meso-2,6-Diaminoheptanedioate + H2O + NADP+ <=> H+ + L-2-Amino-6-oxopimelate + NADPH + Ammonium  (cytosol)
   Genes: CSTERTH_RS09480

15. 5-Formethyltetrahydrofolate Cyclo-Ligase, EC 6.3.3.2
   5-formyltetrahydrofolate(2-) + ATP => ADP + 5,10-Methenyltetrahydrofolate + phosphate  (cytosol)
   Genes: CSTERTH_RS07305

16. Methylenetetrahydrofolate Dehydrogenase (NADP), EC 1.5.1.5
   5,10-Methylenetetrahydrofolate + NADP+ <=> 5,10-Methenyltetrahydrofolate + NADPH  (cytosol)
   Genes: CSTERTH_RS07180 and CSTERTH_RS07180

17. methylenetetrahydrofolate reductase NADPH2, EC 1.5.1.20
   5-Methyltetrahydrofolate + NADP+ <=> 2 H+ + 5,10-Methylenetetrahydrofolate + NADPH  (cytosol)
   Genes: CSTERTH_RS11865

18. GTP 7, 8-8, 9-Dihydrolase, EC 3.5.4.16
   GTP + H2O => Formamidopyrimidine nucleoside triphosphate  (cytosol)
   Genes: CSTERTH_RS03400

19. Formamidopyrimidine Nucleoside Triphosphate 7, 8-8, 9-Dihydrolase, EC 3.5.4.16
   Formamidopyrimidine nucleoside triphosphate + H2O => 2,5-Diaminopyrimidine nucleoside triphosphate + Formate + H+  (cytosol)
   Genes: CSTERTH_RS03400

20. GTP 7, 8-8, 9-Dihydrolase, EC 3.5.4.16
   2,5-Diaminopyrimidine nucleoside triphosphate => 2,5-Diamino-6-(5-triphosphoryl-3,4-trihydroxy-2-oxopentyl)- amino-4-oxopyrimidine  (cytosol)
   Genes: CSTERTH_RS03400

21. 2-Amino-4-Hydroxy-6- (Erythro-1, 2, 3-Trihydroxypropyl) Dihydropteridine Triphosphate 7, 8-8, 9-Dihydrolase, EC 3.5.4.16
   7,8-dihydroneopterin 3-triphosphate(4-) + H2O => 2,5-Diamino-6-(5-triphosphoryl-3,4-trihydroxy-2-oxopentyl)- amino-4-oxopyrimidine  (cytosol)
   Genes: CSTERTH_RS03400

Genes: CSTERTH_RS09755, CSTERTH_RS09530, CSTERTH_RS03380, CSTERTH_RS09480, CSTERTH_RS10200, CSTERTH_RS03110, CSTERTH_RS03390, CSTERTH_RS03385, CSTERTH_RS07305, CSTERTH_RS00520, CSTERTH_RS03395, CSTERTH_RS11865, CSTERTH_RS07180, CSTERTH_RS03400